Coenzyme metabolism > tetrapyrrol biosynthesis > protoporphyrin IX formation > coproporphyrinogen III oxidase activities
Salvia bowleyana, MapMan bin assignment (PLAZA 5.0)

Identifier: 7.12.4.2
Parent bin: Coenzyme metabolism > tetrapyrrol biosynthesis > protoporphyrin IX formation
Child terms with annotated genes: Coenzyme metabolism > tetrapyrrol biosynthesis > protoporphyrin IX formation > coproporphyrinogen III oxidase activities > oxygen-dependent coproporphyrinogen III oxidase (HemF) (1)

Coenzyme metabolism > tetrapyrrol biosynthesis > protoporphyrin IX formation > coproporphyrinogen III oxidase activities > oxygen-dependent coproporphyrinogen III oxidase (HemF) (1):
SalBow8G0095
